AGORA2 Colibacter massiliensis DSM 103304: Pyrimidine synthesis
Organism: Colibacter massiliensis DSM 103304
18 reactions and 10 genes.

reaction | equation | compartment | EC | gene rule | PMID
Carbamoyl-Phosphate Synthase (Glutamine-Hydrolysing) | 2 ATP + L-glutamine + H2O + Bicarbonate → 2 ADP + Carbamoyl phosphate + L-glutamate + 2 H+ + phosphate | cytosol | 6.3.5.5 | BQ2674_RS06185 and BQ2674_RS06180 | -
aspartate carbamoyltransferase | L-aspartate + Carbamoyl phosphate → N-Carbamoyl-L-aspartate + H+ + phosphate | cytosol | 2.1.3.2 | BQ2674_RS06195 | -
Dihydroorotase | (S)-dihydroorotate + H2O ⇌ N-Carbamoyl-L-aspartate + H+ | cytosol | 3.5.2.3 | BQ2674_RS06190 | -
CTP Synthase (Glutamine) | ATP + L-glutamine + H2O + UTP → ADP + CTP + L-glutamate + 2 H+ + phosphate | cytosol | 6.3.4.2 | BQ2674_RS05290 | -
dihydoorotic acid dehydrogenase NAD | (S)-dihydroorotate + NAD+ ⇌ H+ + NADH + Orotate | cytosol | - | BQ2674_RS04440 or BQ2674_RS04435 | -
Orotidine-5-phosphate pyrophosphate phosphoribosyltransferase | Orotate + 5-Phospho-alpha-D-ribose 1-diphosphate → Orotidine 5-phosphate + Diphosphate | cytosol | 2.4.2.10 | BQ2674_RS06210 | -
Orotidine-5-Phosphate Decarboxylase | H+ + Orotidine 5-phosphate → CO2 + UMP | cytosol | 4.1.1.23 | BQ2674_RS06215 | -
cytidine kinase (dCTP:Cytidine) | Cytidine + dCTP → CMP + dCDP + H+ | cytosol | 2.7.1.48 | BQ2674_RS05410 | -
cytidine kinase (dUTP:Cytidine) | Cytidine + dUTP → CMP + dUDP + H+ | cytosol | 2.7.1.48 | BQ2674_RS05410 | -
cytidine kinase (dATP:Cytidine) | Cytidine + dATP → CMP + dADP + H+ | cytosol | 2.7.1.48 | BQ2674_RS05410 | -
cytidine kinase (dGTP:Cytidine) | Cytidine + dGTP → CMP + dGDP + H+ | cytosol | 2.7.1.48 | BQ2674_RS05410 | -
cytidine kinase (dTTP:Cytidine) | Cytidine + dTTP → CMP + dTDP + H+ | cytosol | 2.7.1.48 | BQ2674_RS05410 | -
uridine kinase (UTP:Uridine) | Uridine + UTP → H+ + UDP + UMP | cytosol | 2.7.1.48 | BQ2674_RS05410 | -
uridine kinase (dCTP:Uridine) | dCTP + Uridine → dCDP + H+ + UMP | cytosol | 2.7.1.48 | BQ2674_RS05410 | -
uridine kinase (dUTP:Uridine) | dUTP + Uridine → dUDP + H+ + UMP | cytosol | 2.7.1.48 | BQ2674_RS05410 | -
uridine kinase (dATP:Uridine) | dATP + Uridine → dADP + H+ + UMP | cytosol | 2.7.1.48 | BQ2674_RS05410 | -
uridine kinase (dGTP:Uridine) | dGTP + Uridine → dGDP + H+ + UMP | cytosol | 2.7.1.48 | BQ2674_RS05410 | -
uridine kinase (dTTP:Uridine) | dTTP + Uridine → dTDP + H+ + UMP | cytosol | 2.7.1.48 | BQ2674_RS05410 | -